Organism: Thermodesulfatator indicus DSM 15286. Proteins placed by automatic annotation (unreviewed entries).

Member: beta-ketoacyl-[acyl-carrier-protein] synthase III (EC 2.3.1.180). Genes: fabH (Thein_1720, F8ABI1)
  malonyl-[ACP] + acetyl-CoA + H(+) = 3-oxobutanoyl-[ACP] + CO2 + CoA [RHEA:12080]
Member: 3-oxoacyl-[acyl-carrier-protein] reductase (EC 1.1.1.100). Genes: Thein_0375 (F8AAC0)
  a (3R)-hydroxyacyl-[ACP] + NADP(+) = a 3-oxoacyl-[ACP] + NADPH + H(+) [RHEA:17397]
Member: beta-ketoacyl-[acyl-carrier-protein] synthase I (EC 2.3.1.41); beta-ketoacyl-[acyl-carrier-protein] synthase II (EC 2.3.1.179). Genes: Thein_0379 (F8AAC4)
  a fatty acyl-[ACP] + malonyl-[ACP] + H(+) = a 3-oxoacyl-[ACP] + holo-[ACP] + CO2 [RHEA:22836]
  (9Z)-hexadecenoyl-[ACP] + malonyl-[ACP] + H(+) = 3-oxo-(11Z)-octadecenoyl-[ACP] + holo-[ACP] + CO2 [RHEA:55040]
Other members. Genes: acpP (Thein_0378, F8AAC3)

Pathway: fatty acid biosynthesis (lipid metabolism) in Thermodesulfatator indicus DSM 15286.
